A KEGG organism pathway
Organism: Campylobacter helveticus (Prokaryotes > Bacteria > Campylobacterota > Campylobacter)
Derived from the reference map by orthology, which does not show that the pathway is active here.

Interactions and regulation (reference wiring, genes placed by orthology):
- Orthophosphate is linked to the complex of pstB + pstA + pstC + pstS (relation type not given).
- Tungstate is linked to the complex of tupC + tupB + tupA/CHELV3228_1644 [tupA] (relation type not given).
- Capsular polysaccharide is linked to the complex of kpsM + kpsT + kpsE (relation type not given).
- L-Aspartate/L-Glutamate/L-Glutamine is linked to the complex of CHELV3228_1424 [peb1A] + CHELV3228_1425 [peb1B]/CHELV3228_1426 [peb1B] + CHELV3228_1423 [peb1C] (relation type not given).
- Molybdate is linked to the complex of modC + modB + modA (relation type not given).
- L-Arginine/L-Lysine/L-Histidine is linked to the complex of cjaC + CHELV3228_0809 [artQ] + CHELV3228_0810 [artR] (relation type not given).
- Lipopolysaccharide is linked to the complex of CHELV3228_0815 [lptB] + CHELV3228_1389 [lptG] + CHELV3228_0937 [lptF] (relation type not given).
- L-Valine/L-Leucine/L-Isoleucine is linked to the complex of livF + livG + livM + livH + livK/livJ (relation type not given).
- D-Methionine is linked to the complex of metN + metI + metQ1/metQ2/metQ3 (relation type not given).
- Phospholipid is linked to the complex of CHELV3228_0288 [mlaF] + CHELV3228_0287 [mlaE] + CHELV3228_0369 [mlaC] + CHELV3228_0289 [mlaD] (relation type not given).
- Zinc cation is linked to the complex of znuC + znuB + znuA (relation type not given).

Genes:
- tupA (CHELV3228_0375): tungsten ABC transporter TupABC, periplasmic tungstate-binding protein [K05772]
- CHELV3228_1644: ABC transporter, periplasmic substrate-binding protein [K05772]
- tupB (CHELV3228_0374): tungsten ABC transporter TupABC, permease protein [K05773]
- tupC (CHELV3228_0373): tungsten ABC transporter TupABC, ATP-binding protein [K06857; EC 7.3.2.6]
- modA (CHELV3228_1094): molybdenum ABC transporter ModABC, periplasmic molybdate-binding protein [K02020]
- modB (CHELV3228_1092): molybdenum ABC transporter ModABC, permease protein [K02018]
- modC (CHELV3228_1091): molybdenum ABC transporter ModABC, ATP-binding protein [K02017; EC 7.3.2.5]
- CHELV3228_0369: lipid asymmetry ABC transporter MlaABCDEF, periplasmic component MlaC [K07323]
- CHELV3228_0289: lipid asymmetry ABC transporter MlaABCDEF, periplasmic component MlaD [K02067]
- CHELV3228_0287: lipid asymmetry ABC transporter MlaABCDEF, permease component MlaE [K02066]
- CHELV3228_0288: lipid asymmetry ABC transporter MlaABCDEF, ATPase component MlaF [K02065]
- pstS (CHELV3228_0834): phosphate ABC transporter, periplasmic phosphate-binding protein [K02040]
- pstC (CHELV3228_0835): phosphate ABC transporter, permease protein [K02037]
- pstA (CHELV3228_0836): phosphate ABC transporter, permease protein [K02038]
- pstB (CHELV3228_0837): phosphate ABC transporter, ATP-binding protein [K02036; EC 7.3.2.1]
- CHELV3228_1424: amino acid ABC transporter, periplasmic aspartate/glutamate-binding protein [K10039]
- CHELV3228_1425: aspartate/glutamate ABC transporter, permease protein [K10040]
- CHELV3228_1426: aspartate/glutamate ABC transporter, permease protein [K10040]
- CHELV3228_1423: amino acid ABC transporter, ATP-binding protein [K10041; EC 7.4.2.1]
- cjaC (CHELV3228_1617): amino acid ABC transporter, periplasmic arginine/lysine/histidine-binding lipoprotein [K23059]
- CHELV3228_0809: amino acid ABC transporter, permease protein [K17077]
- CHELV3228_0810: amino acid ABC transporter, ATP-binding protein [K23060; EC 7.4.2.1]
- livK (CHELV3228_1445): high-affinity branched-chain amino acid transporter, periplasmic Leu/Ile/Val-binding protein [K01999]
- livJ (CHELV3228_1446): high-affinity branched-chain amino acid transporter, periplasmic Leu/Ile/Val-binding protein [K01999]
- livH (CHELV3228_1444): high-affinity branched-chain amino acid transporter, permease protein [K01997]
- livM (CHELV3228_1443): high-affinity branched-chain amino acid transporter, permease protein [K01998]
- livG (CHELV3228_1442): high-affinity branched-chain amino acid transporter, ATP-binding protein [K01995]
- livF (CHELV3228_1441): high-affinity branched-chain amino acid transporter, ATP-binding protein [K01996]
- metQ1 (CHELV3228_0405): DL-methionine ABC transporter MetINQ, substrate-binding protein [K02073]
- metQ2 (CHELV3228_0406): DL-methionine ABC transporter MetINQ, substrate-binding protein [K02073]
- metQ3 (CHELV3228_0407): DL-methionine ABC transporter MetINQ, substrate-binding protein [K02073]
- metI (CHELV3228_0404): DL-methionine ABC transporter MetINQ, permease protein [K02072]
- metN (CHELV3228_0403): DL-methionine ABC transporter MetINQ, ATP-binding protein [K02071]
- znuA (CHELV3228_1609): zinc ABC transporter ZnuABC, periplasmic zinc-binding protein [K09815]
- znuB (CHELV3228_1611): zinc ABC transporter ZnuABC, membrane protein [K09816]
- znuC (CHELV3228_1610): zinc ABC transporter ZnuABC, ATP-binding protein [K09817; EC 7.2.2.20]
- kpsE (CHELV3228_1356): capsular polysaccharide export system, inner membrane protein [K10107]
- kpsM (CHELV3228_1354): capsular polysaccharide export system, inner membrane protein [K09688]
- kpsT (CHELV3228_1355): capsular polysaccharide export system, ATP-binding protein [K09689; EC 7.6.2.12]
- CHELV3228_0937: putative lipooligosaccharide transport system, permease component (LptF family) [K07091]
- CHELV3228_1389: putative lipooligosaccharide transport system, permease component (LptG family) [K11720]
- CHELV3228_0815: putative lipooligosaccharide transport system, ATP-binding component (LptB family) [K06861; EC 7.5.2.5]
- ftsX (CHELV3228_0496): cell division protein FtsX [K09811]
- ftsE (CHELV3228_0495): cell division ATP-binding protein FtsE [K09812]
- msbA (CHELV3228_0525): lipid A export ATP-binding/permease protein [K11085; EC 7.5.2.6]
- macB (CHELV3228_1321): macrolide-specific efflux protein, ATP-binding/permease protein MacB [K05685; EC 7.6.2.-]

Name of this pathway: ABC transporters - Campylobacter helveticus
KEGG pathway chv02010
Class: Environmental Information Processing > Membrane transport

The ATP-binding cassette (ABC) transporters form one of the largest known protein families, and are widespread in bacteria, archaea, and eukaryotes. They couple ATP hydrolysis to active transport of a wide variety of substrates such as ions, sugars, lipids, sterols, peptides, proteins, and drugs. The structure of a prokaryotic ABC transporter usually consists of three components; typically two integral membrane proteins each having six transmembrane segments, two peripheral proteins that bind and hydrolyze ATP, and a periplasmic (or lipoprotein) substrate-binding protein. Many of the genes for the three components form operons as in fact observed in many bacterial and archaeal genomes. On the other hand, in a typical eukaryotic ABC transporter, the membrane spanning protein and the ATP-binding protein are fused, forming a multi-domain protein with the membrane-spanning domain (MSD) and the nucleotide-binding domain (NBD).
